Fatty acid elongation in unclassified Sutterellaceae (metagenomic species pangenome msp_0984)
Subsystem of Gut microbiome atlas model msp_0984, a genome-scale metabolic model of unclassified Sutterellaceae (metagenomic species pangenome msp_0984). It holds 6 reactions.
The model file names no subsystems; reactions are grouped by the subsystem or pathway that their identifiers have in BiGG, VMH, KEGG or MetaCyc, so a group may be only a fragment of its pathway.

1. (S)-3-Hydroxydodecanoyl-CoA hydro-lyase, EC 4.2.1.17, 4.2.1.74
   (S)-3-Hydroxydodecanoyl-CoA ⇌ H2O + (2E)-Dodecenoyl-CoA  (cytosol)

2. (S)-3-Hydroxyhexadecanoyl-CoA hydro-lyase, EC 4.2.1.17, 4.2.1.74
   (S)-3-Hydroxyhexadecanoyl-CoA ⇌ H2O + (2E)-Hexadecenoyl-CoA  (cytosol)

3. (S)-3-Hydroxytetradecanoyl-CoA hydro-lyase, EC 4.2.1.17, 4.2.1.74
   (S)-3-Hydroxytetradecanoyl-CoA ⇌ H2O + (2E)-Tetradecenoyl-CoA  (cytosol)

4. (S)-Hydroxydecanoyl-CoA hydro-lyase, EC 4.2.1.17, 4.2.1.74
   (S)-Hydroxydecanoyl-CoA ⇌ H2O + (2E)-Decenoyl-CoA  (cytosol)

5. (S)-Hydroxyoctanoyl-CoA hydro-lyase, EC 4.2.1.17, 4.2.1.74
   (S)-Hydroxyoctanoyl-CoA ⇌ H2O + (2E)-Octenoyl-CoA  (cytosol)

6. (S)-Hydroxyhexanoyl-CoA hydro-lyase, EC 4.2.1.17, 4.2.1.74
   (S)-Hydroxyhexanoyl-CoA ⇌ H2O + (2E)-Hexenoyl-CoA  (cytosol)